One subsystem of Path2Models BMID000000140699, a genome-scale metabolic model of Micromonospora sp. (strain L5): 2 reactions and 3 genes.
The model assigns no subsystems; reactions are grouped by the KEGG pathway of their KEGG reaction, so a group may be only a fragment of its pathway. Arrows are two-way because the pipeline did not curate directions.

1. retinol:NAD+ oxidoreductase, EC 1.1.1.1, 1.1.1.105
   H(+) + NADH(2-) + retinal <-> all-trans-retinol + NAD(+)  (intracellular)
   Genes: ML5_2392 or ML5_2501 or ML5_5148

2. retinol: NADP+ oxidoreductase, EC 1.1.1.-, 1.1.1.105, 1.1.1.300
   H(+) + retinal + NADPH <-> all-trans-retinol + NADP(+)  (intracellular)
   Genes: ML5_2392 or ML5_2501 or ML5_5148

Subsystem: Retinol metabolism